A KEGG organism pathway
Organism: Lolium perenne (perennial ryegrass) (Eukaryotes > Plants > Monocots > Grass family)
The steps and any description are KEGG's general ones. This genome's genes are matched to them by orthology.

[Reaction sequence 1 (genes listed for only part of it)]
(1) 5-Phospho-alpha-D-ribose 1-diphosphate + L-Glutamine => 5-Phosphoribosylamine. 5-Phosphoribosylamine + Diphosphate + L-Glutamate <=> L-Glutamine + 5-Phospho-alpha-D-ribose 1-diphosphate + H2O (R01072, EC 2.4.2.14). Catalysed by amidophosphoribosyltransferase: 127344205, 127323996.
(2) 5-Phosphoribosylamine => 5'-Phosphoribosylglycinamide. ATP + 5-Phosphoribosylamine + Glycine <=> ADP + Orthophosphate + 5'-Phosphoribosylglycinamide (R04144, EC 6.3.4.13). Catalysed by phosphoribosylamine---glycine ligase: 127294039, 127341838.
(3) 5'-Phosphoribosylglycinamide => 5'-Phosphoribosyl-N-formylglycinamide. 10-Formyltetrahydrofolate + 5'-Phosphoribosylglycinamide <=> Tetrahydrofolate + 5'-Phosphoribosyl-N-formylglycinamide (R04325, EC 2.1.2.2). Catalysed by phosphoribosylglycinamide formyltransferase: 127316909, 127291805, 127291808.
(4) 5'-Phosphoribosyl-N-formylglycinamide => 2-(Formamido)-N1-(5'-phosphoribosyl)acetamidine. ATP + 5'-Phosphoribosyl-N-formylglycinamide + L-Glutamine + H2O <=> ADP + Orthophosphate + 2-(Formamido)-N1-(5'-phosphoribosyl)acetamidine + L-Glutamate (R04463, EC 6.3.5.3). Catalysed by phosphoribosylformylglycinamidine synthase: 127300267, 127321254, 127292533.
(5) 2-(Formamido)-N1-(5'-phosphoribosyl)acetamidine => Aminoimidazole ribotide. ATP + 2-(Formamido)-N1-(5'-phosphoribosyl)acetamidine <=> ADP + Orthophosphate + Aminoimidazole ribotide (R04208, EC 6.3.3.1). Catalysed by phosphoribosylformylglycinamidine cyclo-ligase: 127305627, 127291992.
(6) Aminoimidazole ribotide => 5-Carboxyamino-1-(5-phospho-D-ribosyl)imidazole. Reaction R07404. No gene is listed for this step.
(7) 5-Carboxyamino-1-(5-phospho-D-ribosyl)imidazole <=> 1-(5-Phospho-D-ribosyl)-5-amino-4-imidazolecarboxylate. Reaction R07405. No gene is listed for this step.
* Alternative to steps 6-7: Aminoimidazole ribotide <=> 1-(5-Phospho-D-ribosyl)-5-amino-4-imidazolecarboxylate. 1-(5-Phospho-D-ribosyl)-5-amino-4-imidazolecarboxylate <=> Aminoimidazole ribotide + CO2 (R04209, EC 4.1.1.21). Catalysed by phosphoribosylaminoimidazole carboxylase: 127341823.
(8) 1-(5-Phospho-D-ribosyl)-5-amino-4-imidazolecarboxylate <=> 1-(5'-Phosphoribosyl)-5-amino-4-(N-succinocarboxamide)-imidazole. ATP + 1-(5-Phospho-D-ribosyl)-5-amino-4-imidazolecarboxylate + L-Aspartate <=> ADP + Orthophosphate + 1-(5'-Phosphoribosyl)-5-amino-4-(N-succinocarboxamide)-imidazole (R04591, EC 6.3.2.6). Catalysed by phosphoribosylaminoimidazole-succinocarboxamide synthase: 127301918.
(9) 1-(5'-Phosphoribosyl)-5-amino-4-(N-succinocarboxamide)-imidazole <=> 1-(5'-Phosphoribosyl)-5-amino-4-imidazolecarboxamide. 1-(5'-Phosphoribosyl)-5-amino-4-(N-succinocarboxamide)-imidazole <=> Fumarate + 1-(5'-Phosphoribosyl)-5-amino-4-imidazolecarboxamide (R04559, EC 4.3.2.2). Catalysed by adenylosuccinate lyase: 127295553.
(10) 1-(5'-Phosphoribosyl)-5-amino-4-imidazolecarboxamide => 1-(5'-Phosphoribosyl)-5-formamido-4-imidazolecarboxamide. 10-Formyltetrahydrofolate + 1-(5'-Phosphoribosyl)-5-amino-4-imidazolecarboxamide <=> Tetrahydrofolate + 1-(5'-Phosphoribosyl)-5-formamido-4-imidazolecarboxamide (R04560, EC 2.1.2.3). Catalysed by phosphoribosylaminoimidazolecarboxamide formyltransferase / IMP cyclohydrolase: 127314571.
(11) 1-(5'-Phosphoribosyl)-5-formamido-4-imidazolecarboxamide <=> IMP. IMP + H2O <=> 1-(5'-Phosphoribosyl)-5-formamido-4-imidazolecarboxamide (R01127, EC 3.5.4.10). Catalysed by phosphoribosylaminoimidazolecarboxamide formyltransferase / IMP cyclohydrolase: 127314571.

[Reaction sequence 2]
(1) IMP => Xanthosine 5'-phosphate. IMP + NAD+ + H2O <=> Xanthosine 5'-phosphate + NADH + H+ (R01130, EC 1.1.1.205). Catalysed by IMP dehydrogenase: 127292581.
(2) Xanthosine 5'-phosphate => GMP. ATP + Xanthosine 5'-phosphate + Ammonia <=> AMP + Diphosphate + GMP (R01230, EC 6.3.5.2). Catalysed by GMP synthase (glutamine-hydrolysing): 127300975. Alternatively: ATP + Xanthosine 5'-phosphate + L-Glutamine + H2O <=> AMP + Diphosphate + GMP + L-Glutamate (R01231, EC 6.3.5.2). Catalysed by GMP synthase (glutamine-hydrolysing): 127300975.
(3) GMP <=> GDP. ATP + GMP <=> ADP + GDP (R00332, EC 2.7.4.8). Catalysed by guanylate kinase: 127295389, 127295517, 127321463.
(4) GDP <=> GTP. ATP + GDP <=> ADP + GTP (R00330, EC 2.7.4.6). Catalysed by nucleoside-diphosphate kinase: 127299331, 127333745, 127309969.

[Reaction sequence 3]
(1) IMP => N6-(1,2-Dicarboxyethyl)-AMP. GTP + IMP + L-Aspartate <=> GDP + Orthophosphate + N6-(1,2-Dicarboxyethyl)-AMP (R01135, EC 6.3.4.4). Catalysed by adenylosuccinate synthase: 127293309, 127296929.
(2) N6-(1,2-Dicarboxyethyl)-AMP => AMP. N6-(1,2-Dicarboxyethyl)-AMP <=> Fumarate + AMP (R01083, EC 4.3.2.2). Catalysed by adenylosuccinate lyase: 127295553.
(3) AMP <=> ADP. ATP + AMP <=> 2 ADP (R00127, EC 2.7.4.3). Catalysed by adenylate kinase: 127313028, 127314211, 127314342, 127337228, 127297209, 127299546, 127300982; adenylate kinase: 127298933, 127298938.
(4) ADP <=> ATP. ATP + NDP <=> ADP + Nucleoside triphosphate (R00331, EC 2.7.4.6). Catalysed by nucleoside-diphosphate kinase: 127299331, 127333745, 127309969.

[Reaction sequence 4]
(1) ADP => dADP. dADP + Thioredoxin disulfide + H2O <=> Thioredoxin + ADP (R02017, EC 1.17.4.1). Catalysed by ribonucleoside-diphosphate reductase subunit M1: 127318051, 127305496; ribonucleoside-diphosphate reductase subunit M2: 127317344, 127321888.
(2) dADP <=> dATP. ATP + dADP <=> ADP + dATP (R01137, EC 2.7.4.6). Catalysed by nucleoside-diphosphate kinase: 127299331, 127333745, 127309969.
(3) New starting compound: GDP => dGDP. dGDP + Thioredoxin disulfide + H2O <=> GDP + Thioredoxin (R02019, EC 1.17.4.1). Catalysed by ribonucleoside-diphosphate reductase subunit M1: 127318051, 127305496; ribonucleoside-diphosphate reductase subunit M2: 127317344, 127321888.
(4) dGDP <=> dGTP. ATP + dGDP <=> ADP + dGTP (R01857, EC 2.7.4.6). Catalysed by nucleoside-diphosphate kinase: 127299331, 127333745, 127309969.
(5) New starting compound: CDP => dCDP. dCDP + Thioredoxin disulfide + H2O <=> Thioredoxin + CDP (R02024, EC 1.17.4.1). Catalysed by ribonucleoside-diphosphate reductase subunit M1: 127318051, 127305496; ribonucleoside-diphosphate reductase subunit M2: 127317344, 127321888.
(6) dCDP => dCTP. ATP + dCDP <=> ADP + dCTP (R02326, EC 2.7.4.6). Catalysed by nucleoside-diphosphate kinase: 127299331, 127333745, 127309969.
(7) New starting compound: UDP => dUDP. dUDP + Thioredoxin disulfide + H2O <=> Thioredoxin + UDP (R02018, EC 1.17.4.1). Catalysed by ribonucleoside-diphosphate reductase subunit M1: 127318051, 127305496; ribonucleoside-diphosphate reductase subunit M2: 127317344, 127321888.
(8) dUDP => dUTP. ATP + dUDP <=> ADP + dUTP (R02331, EC 2.7.4.6). Catalysed by nucleoside-diphosphate kinase: 127299331, 127333745, 127309969.

[Reaction sequence 5 (genes listed for only part of it)]
(1) AMP => IMP. AMP + H2O <=> IMP + Ammonia (R00181, EC 3.5.4.6). Catalysed by AMP deaminase: 127311562, 127331359.
(2) IMP => Inosine. IMP + H2O <=> Inosine + Orthophosphate (R01126, EC 3.1.3.5). Catalysed by 5'/3'-nucleotidase: 127343559, 127322050.
(3) From the substrate of step 1: AMP => Adenosine. AMP + H2O <=> Adenosine + Orthophosphate (R00183, EC 3.1.3.5). Catalysed by 5'/3'-nucleotidase: 127343559, 127322050.
(4) Adenosine => Inosine. Reaction R01560. No gene is listed for this step.
(5) Inosine <=> Hypoxanthine. Reaction R01863. No gene is listed for this step.
(6) Hypoxanthine => Xanthine. Hypoxanthine + NAD+ + H2O <=> Xanthine + NADH + H+ (R01768, EC 1.17.1.4). Catalysed by xanthine dehydrogenase/oxidase: 127326103. Alternatively: Hypoxanthine + Oxygen + H2O <=> Xanthine + Hydrogen peroxide (R01769, EC 1.17.3.2). Catalysed by xanthine dehydrogenase/oxidase: 127326103.
(7) Xanthine => Urate. Xanthine + NAD+ + H2O <=> Urate + NADH + H+ (R02103, EC 1.17.1.4). Catalysed by xanthine dehydrogenase/oxidase: 127326103. Alternatively: Xanthine + H2O + Oxygen <=> Urate + Hydrogen peroxide (R02107, EC 1.17.3.2). Catalysed by xanthine dehydrogenase/oxidase: 127326103.

[Reaction sequence 6 (genes listed for only part of it)]
(1) Xanthine => Urate. Reaction R02103 (127326103), as in step 7 of reaction sequence 5. Alternatively: Reaction R02107 (127326103), as in step 7 of reaction sequence 5.
(2) Urate => 5-Hydroxyisourate. Urate + Oxygen + H2O <=> 5-Hydroxyisourate + Hydrogen peroxide (R02106, EC 1.7.3.3). Catalysed by urate oxidase: 127344314.
(3) 5-Hydroxyisourate => 5-Hydroxy-2-oxo-4-ureido-2,5-dihydro-1H-imidazole-5-carboxylate. 5-Hydroxyisourate + H2O <=> 5-Hydroxy-2-oxo-4-ureido-2,5-dihydro-1H-imidazole-5-carboxylate (R06601, EC 3.5.2.17). Catalysed by 5-hydroxyisourate hydrolase / 2-oxo-4-hydroxy-4-carboxy-5-ureidoimidazoline decarboxylase: 127332362.
(4) 5-Hydroxy-2-oxo-4-ureido-2,5-dihydro-1H-imidazole-5-carboxylate => (S)-Allantoin. 5-Hydroxy-2-oxo-4-ureido-2,5-dihydro-1H-imidazole-5-carboxylate <=> (S)-Allantoin + CO2 (R06604, EC 4.1.1.97). Catalysed by 5-hydroxyisourate hydrolase / 2-oxo-4-hydroxy-4-carboxy-5-ureidoimidazoline decarboxylase: 127332362.
(5) (S)-Allantoin <=> Allantoate. Reaction R02425. No gene is listed for this step.
(6) Allantoate <=> Urea. Reaction R02422. No gene is listed for this step.

[Further reactions]
* GMP => Guanosine. GMP + H2O <=> Guanosine + Orthophosphate (R01227, EC 3.1.3.5). Catalysed by 5'/3'-nucleotidase: 127343559, 127322050.
* D-Ribose 5-phosphate => 5-Phospho-alpha-D-ribose 1-diphosphate. ATP + D-Ribose 5-phosphate <=> AMP + 5-Phospho-alpha-D-ribose 1-diphosphate (R01049, EC 2.7.6.1). Catalysed by ribose-phosphate pyrophosphokinase: 127312961, 127308596.
* 1-(5'-Phosphoribosyl)-5-amino-4-imidazolecarboxamide <=> 5-Amino-4-imidazolecarboxyamide. 1-(5'-Phosphoribosyl)-5-amino-4-imidazolecarboxamide + Diphosphate <=> 5-Amino-4-imidazolecarboxyamide + 5-Phospho-alpha-D-ribose 1-diphosphate (R04378, EC 2.4.2.7). Catalysed by adenine phosphoribosyltransferase: 127335467, 127298902, 127307118.
* Hypoxanthine => IMP. IMP + Diphosphate <=> Hypoxanthine + 5-Phospho-alpha-D-ribose 1-diphosphate (R01132, EC 2.4.2.8). Catalysed by hypoxanthine phosphoribosyltransferase: 127295053.
* dAMP <=> dADP. ATP + dAMP <=> ADP + dADP (R01547, EC 2.7.4.3). Catalysed by adenylate kinase: 127313028, 127314211, 127314342, 127337228, 127297209, 127299546, 127300982; adenylate kinase: 127298933, 127298938.
* dAMP <=> Deoxyadenosine. dAMP + H2O <=> Deoxyadenosine + Orthophosphate (R02088, EC 3.1.3.5, 3.1.3.89). Catalysed by 5'/3'-nucleotidase: 127343559, 127322050; 5'-deoxynucleotidase: 127343088, 127308072.
* Adenine => 8-Hydroxyadenine. Adenine + NAD+ + H2O <=> 8-Hydroxyadenine + NADH + H+ (R12987, EC 1.17.1.4). Catalysed by xanthine dehydrogenase/oxidase: 127326103.
* 8-Hydroxyadenine => 2,8-Dihydroxyadenine. 8-Hydroxyadenine + NAD+ + H2O <=> 2,8-Dihydroxyadenine + NADH + H+ (R12988, EC 1.17.1.4). Catalysed by xanthine dehydrogenase/oxidase: 127326103.
* 8-Hydroxyadenine => 2,8-Dihydroxyadenine. 8-Hydroxyadenine + H2O + Oxygen <=> 2,8-Dihydroxyadenine + Hydrogen peroxide (R12990, EC 1.17.3.2). Catalysed by xanthine dehydrogenase/oxidase: 127326103.
* Adenine => 8-Hydroxyadenine. Adenine + H2O + Oxygen <=> 8-Hydroxyadenine + Hydrogen peroxide (R12989, EC 1.17.3.2). Catalysed by xanthine dehydrogenase/oxidase: 127326103.
* AMP <=> Adenine. AMP + Diphosphate <=> Adenine + 5-Phospho-alpha-D-ribose 1-diphosphate (R00190, EC 2.4.2.7). Catalysed by adenine phosphoribosyltransferase: 127335467, 127298902, 127307118.
* Adenosine <=> AMP. ATP + Adenosine <=> ADP + AMP (R00185, EC 2.7.1.20). Catalysed by adenosine kinase: 127335610, 127307032.
* Xanthine => Xanthosine 5'-phosphate. Xanthosine 5'-phosphate + Diphosphate <=> Xanthine + 5-Phospho-alpha-D-ribose 1-diphosphate (R02142, EC 2.4.2.8). Catalysed by hypoxanthine phosphoribosyltransferase: 127295053.
* Xanthosine 5'-phosphate => Xanthosine. Xanthosine 5'-phosphate + H2O <=> Xanthosine + Orthophosphate (R02719, EC 3.1.3.5). Catalysed by 5'/3'-nucleotidase: 127343559, 127322050.
* Allantoate => (S)-Ureidoglycine. Allantoate + H2O <=> (S)-Ureidoglycine + Ammonia + CO2 (R02423, EC 3.5.3.9). Catalysed by allantoate deiminase: 127311893.
* (S)-Ureidoglycine => (S)-Ureidoglycolate. (S)-Ureidoglycine + H2O <=> (S)-Ureidoglycolate + Ammonia (R05554, EC 3.5.3.26). Catalysed by (S)-ureidoglycine aminohydrolase: 127333752.
* (S)-Ureidoglycolate <=> Ammonia + CO2 + Glyoxylate. (S)-Ureidoglycolate + H2O <=> Glyoxylate + 2 Ammonia + CO2 (R00469, EC 3.5.1.116). Catalysed by ureidoglycolate amidohydrolase: 127298837.
* Urea => HCO3- + Ammonia. Urea + 2 H2O <=> HCO3- + 2 Ammonia (R13420, EC 3.5.1.5). Catalysed by urease: 127292080.
* ADP => AMP. ADP + H2O <=> AMP + Orthophosphate (R00122, EC 3.6.1.5). Catalysed by apyrase: 127301692, 127332293; apyrase: 127295377, 127295407, 127295437, 127327491, 127328319, 127331469.
* ATP => ADP. ATP + H2O <=> ADP + Orthophosphate (R00086, EC 3.6.1.5). Catalysed by apyrase: 127301692, 127332293; apyrase: 127295377, 127295407, 127295437, 127327491, 127328319, 127331469.
* ATP => AMP. ATP + H2O <=> AMP + Diphosphate (R00087, EC 3.6.1.9). Catalysed by ectonucleotide pyrophosphatase/phosphodiesterase family member 1/3: 127341466, 127330693.
* Guanine => GMP. GMP + Diphosphate <=> Guanine + 5-Phospho-alpha-D-ribose 1-diphosphate (R01229, EC 2.4.2.8). Catalysed by hypoxanthine phosphoribosyltransferase: 127295053.
* GDP => GMP. GDP + H2O <=> GMP + Orthophosphate (R00328, EC 3.6.1.5). Catalysed by apyrase: 127301692, 127332293; apyrase: 127295377, 127295407, 127295437, 127327491, 127328319, 127331469.
* dGTP => dGMP. dGTP + H2O <=> dGMP + Diphosphate (R01855, EC 3.6.1.-). Catalysed by XTP/dITP diphosphohydrolase: 127299266.
* dGMP <=> Deoxyguanosine. dGMP + H2O <=> Deoxyguanosine + Orthophosphate (R01968, EC 3.1.3.5, 3.1.3.89). Catalysed by 5'/3'-nucleotidase: 127343559, 127322050; 5'-deoxynucleotidase: 127343088, 127308072.
* dGMP <=> dGDP. ATP + dGMP <=> ADP + dGDP (R02090, EC 2.7.4.8). Catalysed by guanylate kinase: 127295389, 127295517, 127321463.
* N6-Succino-2-amino-2'-deoxyadenylate => dZMP. N6-Succino-2-amino-2'-deoxyadenylate <=> dZMP + Fumarate (R12851, EC 4.3.2.2). Catalysed by adenylosuccinate lyase: 127295553.
* dZMP => dZDP. dZMP + ATP <=> dZDP + ADP (R12852, EC 2.7.4.8). Catalysed by guanylate kinase: 127295389, 127295517, 127321463.
* dZDP => dZTP. dZDP + ATP <=> dZTP + ADP (R12853, EC 2.7.4.6). Catalysed by nucleoside-diphosphate kinase: 127299331, 127333745, 127309969.
* GTP => GDP. GTP + H2O <=> GDP + Orthophosphate (R00335, EC 3.6.1.5). Catalysed by apyrase: 127301692, 127332293; apyrase: 127295377, 127295407, 127295437, 127327491, 127328319, 127331469.
* GTP => GMP. GTP + H2O <=> GMP + Diphosphate (R00426, EC 3.6.1.9). Catalysed by ectonucleotide pyrophosphatase/phosphodiesterase family member 1/3: 127341466, 127330693.
* GTP => Guanosine 3'-diphosphate 5'-triphosphate. ATP + GTP <=> AMP + Guanosine 3'-diphosphate 5'-triphosphate (R00429, EC 2.7.6.5). Catalysed by GTP pyrophosphokinase: 127318512, 127301395, 127331577, 127332698, 127292454.
* GTP => 3',5'-Cyclic GMP. GTP <=> 3',5'-Cyclic GMP + Diphosphate (R00434, EC 4.6.1.2). Catalysed by phytosulfokine receptor 1: 127325737, 127337214.
* P1,P3-Bis(5'-adenosyl) triphosphate => ADP. P1,P3-Bis(5'-adenosyl) triphosphate + H2O <=> ADP + AMP (R00187, EC 3.6.1.29). Catalysed by bis(5'-adenosyl)-triphosphatase: 127294419, 127300038, 127300039.
* ITP => IDP. ITP + H2O <=> IDP + Orthophosphate (R00719, EC 3.6.1.5). Catalysed by apyrase: 127301692, 127332293; apyrase: 127295377, 127295407, 127295437, 127327491, 127328319, 127331469.
* IDP <=> ITP. ATP + IDP <=> ADP + ITP (R00722, EC 2.7.4.6). Catalysed by nucleoside-diphosphate kinase: 127299331, 127333745, 127309969.
* ITP => IMP. ITP + H2O <=> IMP + Diphosphate (R00720, EC 3.6.1.66). Catalysed by XTP/dITP diphosphohydrolase: 127299266.
* IDP => IMP. IDP + H2O <=> IMP + Orthophosphate (R00961, EC 3.6.1.5). Catalysed by apyrase: 127301692, 127332293; apyrase: 127295377, 127295407, 127295437, 127327491, 127328319, 127331469.
* ADP-ribose => D-Ribose 5-phosphate. ADP-ribose + H2O <=> AMP + D-Ribose 5-phosphate (R01054, EC 3.6.1.13, 3.6.1.53). Catalysed by manganese-dependent ADP-ribose/CDP-alcohol diphosphatase: 127316255, 127303041; ADP-ribose/FAD diphosphatase: 127325920; ADP-ribose/NAD+ diphosphatase: 127312779.
* ADP-ribose => alpha-D-Ribose 1-phosphate. ADP-ribose + H2O <=> alpha-D-Ribose 1-phosphate + AMP (R01885, EC 3.6.1.21). Catalysed by ADP-sugar diphosphatase: 127311487.
* alpha-D-Ribose 1-phosphate <=> D-Ribose 5-phosphate (R01057, EC 5.4.2.2). Catalysed by phosphoglucomutase: 127303631, 127293177.
* XTP => Xanthosine 5'-phosphate. XTP + H2O <=> Xanthosine 5'-phosphate + Diphosphate (R02720, EC 3.6.1.66). Catalysed by XTP/dITP diphosphohydrolase: 127299266.
* dIDP <=> dITP. ATP + dIDP <=> ADP + dITP (R03530, EC 2.7.4.6). Catalysed by nucleoside-diphosphate kinase: 127299331, 127333745, 127309969.
* dITP => 2'-Deoxyinosine 5'-phosphate. dITP + H2O <=> 2'-Deoxyinosine 5'-phosphate + Diphosphate (R03531, EC 3.6.1.66). Catalysed by XTP/dITP diphosphohydrolase: 127299266.
* 3'-AMP => Adenosine. 3'-AMP + H2O <=> Adenosine + Orthophosphate (R01562, EC 3.1.3.6). Catalysed by 5'/3'-nucleotidase: 127343559, 127322050.
* Guanosine 3'-phosphate => Guanosine. Guanosine 3'-phosphate + H2O <=> Guanosine + Orthophosphate (R02148, EC 3.1.3.6). Catalysed by 5'/3'-nucleotidase: 127343559, 127322050.
* Sulfate => Adenylyl sulfate. ATP + Sulfate <=> Diphosphate + Adenylyl sulfate (R00529, EC 2.7.7.4). Catalysed by 3'-phosphoadenosine 5'-phosphosulfate synthase: 127330952, 127292915.
* Adenylyl sulfate => 3'-Phosphoadenylyl sulfate. ATP + Adenylyl sulfate <=> ADP + 3'-Phosphoadenylyl sulfate (R00509, EC 2.7.1.25). Catalysed by adenylylsulfate kinase: 127295366, 127296632, 127332961; 3'-phosphoadenosine 5'-phosphosulfate synthase: 127330952, 127292915.

[Compounds on the reference map, across all species]
ATP; ADP; CO2; Ammonia; AMP; GDP; Glycine; DNA; GTP; RNA; Glyoxylate; 3'-Phosphoadenylyl sulfate; Adenosine 3',5'-bisphosphate; Sulfate; L-Glutamine; ITP; Urea; IDP; D-Ribose 5-phosphate; 5-Phospho-alpha-D-ribose 1-diphosphate; IMP; dATP; GMP; Adenine; Carbamoyl phosphate; dADP; Oxalate; Adenosine; Adenylyl sulfate; Guanine; Hypoxanthine; dGTP; HCO3-; Inosine; ADP-ribose; Deoxyguanosine; dAMP; dGDP; dGMP; Urate; Xanthine; Guanosine; Allantoate; Deoxyadenosine; 3',5'-Cyclic AMP; (S)-Ureidoglycolate; alpha-D-Ribose 1-phosphate; Xanthosine 5'-phosphate; XTP; Oxalureate; 3',5'-Cyclic GMP; Guanosine 3',5'-bis(diphosphate); P1,P4-Bis(5'-adenosyl)tetraphosphate; P1,P4-Bis(5'-guanosyl) tetraphosphate; dIDP; dITP; 3'-AMP; Oxamate; Xanthosine; (S)-Ureidoglycine; (R)(-)-Allantoin; (S)-Allantoin; 2',3'-Cyclic AMP; N-Formiminoglycine; 5-Phosphoribosylamine; Aminoimidazole ribotide; Adenosine tetraphosphate; Inosine 5'-tetraphosphate; N6-(1,2-Dicarboxyethyl)-AMP; 5'-Phosphoribosylglycinamide; 5-Amino-4-imidazolecarboxyamide; 5'-Phosphoribosyl-N-formylglycinamide; P1,P4-Bis(5'-xanthosyl) tetraphosphate; Guanosine 3'-diphosphate 5'-triphosphate; 2-(Formamido)-N1-(5'-phosphoribosyl)acetamidine; 1-(5'-Phosphoribosyl)-5-amino-4-imidazolecarboxamide; 1-(5'-Phosphoribosyl)-5-formamido-4-imidazolecarboxamide; 1-(5-Phospho-D-ribosyl)-5-amino-4-imidazolecarboxylate; 1-(5'-Phosphoribosyl)-5-amino-4-(N-succinocarboxamide)-imidazole; 5-Aminoimidazole; Deoxyinosine; Urate-3-ribonucleoside; 5-Ureido-4-imidazole carboxylate; 5-Amino-4-imidazole carboxylate; Acetyl adenylate; Guanosine 3'-phosphate; 2',3'-Cyclic GMP; Imidazolone; 2'-Deoxyinosine 5'-phosphate; P1,P3-Bis(5'-adenosyl) triphosphate; 5'-Benzoylphosphoadenosine; 5'-Butyrylphosphoinosine; 5-Hydroxyisourate; 5-Hydroxy-2-oxo-4-ureido-2,5-dihydro-1H-imidazole-5-carboxylate; 5-Carboxyamino-1-(5-phospho-D-ribosyl)imidazole; N6-Succino-2-amino-2'-deoxyadenylate; dZMP; dZDP; dZTP; 8-Hydroxyadenine; 2,8-Dihydroxyadenine

Name of this pathway: Purine metabolism - Lolium perenne (perennial ryegrass)
KEGG pathway lper00230
Class: Metabolism > Nucleotide metabolism

[Modules complete in this genome]
* De novo purine biosynthesis, PRPP + glutamine => IMP (M00048)
* Adenine ribonucleotide biosynthesis, IMP => ADP,ATP (M00049)
* Guanine ribonucleotide biosynthesis, IMP => GDP,GTP (M00050)
* Deoxyribonucleotide biosynthesis, ADP/GDP/CDP/UDP => dATP/dGTP/dCTP/dUTP (M00053)
* PRPP biosynthesis, ribose-5P => PRPP (M00005)

[Related pathways]
* Pentose phosphate pathway; Arginine biosynthesis; Alanine, aspartate and glutamate metabolism; Glycine, serine and threonine metabolism; Histidine metabolism; Glyoxylate and dicarboxylate metabolism; Thiamine metabolism; Riboflavin metabolism; Folate biosynthesis
